AGORA2 Cryptobacterium curtum DSM 15641: Transport, extracellular
Organism: Cryptobacterium curtum DSM 15641
98 reactions and 43 genes.

1. 1,2 diacylglycerol transport (extracellular to cytoplasm, n-C18:0)
   1,2-Diacyl-sn-glycerol (dioctadecanoyl, n-C18:0) [extracellular space] -> 1,2-Diacyl-sn-glycerol (dioctadecanoyl, n-C18:0) [cytosol]

2. 1,5-Diaminopentane (cadaverine) export
   1,5-Diaminopentane [cytosol] -> 1,5-Diaminopentane [extracellular space]

3. 2-Demethylmenaquinone 8 uptake via ABC transporter
   2-Demethylmenaquinone 8 [extracellular space] + ATP [cytosol] + H2O [cytosol] -> 2-Demethylmenaquinone 8 [cytosol] + ADP [cytosol] + H+ [cytosol] + phosphate [cytosol]

4. 4-aminobenzoic acid transport via proton symport
   4-Aminobenzoate [extracellular space] + H+ [extracellular space] -> 4-Aminobenzoate [cytosol] + H+ [cytosol]

5. 4-Hydroxybenzoate transport via proton symport
   4-hydroxybenzoate [extracellular space] + H+ [extracellular space] <-> 4-hydroxybenzoate [cytosol] + H+ [cytosol]

6. acetate transporter
   Acetate [extracellular space] <-> Acetate [cytosol]

7. Adenosylcobalamin transport via ABC system
   Adenosylcobalamin [extracellular space] + ATP [cytosol] + H2O [cytosol] -> Adenosylcobalamin [cytosol] + ADP [cytosol] + H+ [cytosol] + phosphate [cytosol]
   Genes: 469378.5.447_59.peg or 469378.5.449_58.peg

8. L-alanyl-L-aspartate transport via ABC system
   L-alanyl-L-aspartate [extracellular space] + ATP [cytosol] + H2O [cytosol] -> ADP [cytosol] + L-alanyl-L-aspartate [cytosol] + H+ [cytosol] + phosphate [cytosol]
   Genes: g.1643.peg.435

9. L-alanyl-L-glutamine transport via ABC system
   L-alanyl-L-glutamine [extracellular space] + ATP [cytosol] + H2O [cytosol] -> ADP [cytosol] + L-alanyl-L-glutamine [cytosol] + H+ [cytosol] + phosphate [cytosol]
   Genes: g.1643.peg.435

10. L-alanyl-L-glutamate transport via ABC system
   L-alanyl-L-glutamate [extracellular space] + ATP [cytosol] + H2O [cytosol] -> ADP [cytosol] + L-alanyl-L-glutamate [cytosol] + H+ [cytosol] + phosphate [cytosol]
   Genes: g.1643.peg.435

11. L-alanylglycine transport via ABC system
   L-alanylglycine [extracellular space] + ATP [cytosol] + H2O [cytosol] -> ADP [cytosol] + L-alanylglycine [cytosol] + H+ [cytosol] + phosphate [cytosol]
   Genes: g.1643.peg.435

12. L-alanyl-L-histidine transport via ABC system
   L-alanyl-L-histidine [extracellular space] + ATP [cytosol] + H2O [cytosol] -> ADP [cytosol] + L-alanyl-L-histidine [cytosol] + H+ [cytosol] + phosphate [cytosol]
   Genes: g.1643.peg.435

13. L-alanyl-L-leucine transport via ABC system
   L-alanyl-L-leucine [extracellular space] + ATP [cytosol] + H2O [cytosol] -> ADP [cytosol] + L-alanyl-L-leucine [cytosol] + H+ [cytosol] + phosphate [cytosol]
   Genes: g.1643.peg.435

14. L-alanyl-L-threonine transport via ABC system
   L-alanyl-L-threonine [extracellular space] + ATP [cytosol] + H2O [cytosol] -> ADP [cytosol] + L-alanyl-L-threonine [cytosol] + H+ [cytosol] + phosphate [cytosol]
   Genes: g.1643.peg.435

15. L-Alanine Reversible Transport via Proton Symport
   L-alanine [extracellular space] + H+ [extracellular space] <-> L-alanine [cytosol] + H+ [cytosol]

16. L arginine transport in via proton symport
   L-arginine [extracellular space] + H+ [extracellular space] -> L-arginine [cytosol] + H+ [cytosol]

17. Y+Lat2 Utilized Transport
   L-arginine [extracellular space] + Ornithine [cytosol] <-> L-arginine [cytosol] + Ornithine [extracellular space]
   Genes: 469378.5.1331.peg or 469378.5.165.peg or 469378.5.439.peg

18. arsenite transport via diffusion
   arsenite [extracellular space] <-> arsenite [cytosol]
   Genes: g.1643.peg.242

19. Arsenate transport via permease
   arsenate [extracellular space] <-> arsenate [cytosol]
   Genes: g.1643.peg.242

20. Calcium transport via proton antiport, irreversible
   calcium(2+) [extracellular space] + H+ [cytosol] -> calcium(2+) [cytosol] + H+ [extracellular space]

21. cadmium transport out via ABC system, EC 3.6.3.3, 3.6.3.46
   ATP [cytosol] + Cadmium [cytosol] + H2O [cytosol] -> ADP [cytosol] + Cadmium [extracellular space] + H+ [cytosol] + phosphate [cytosol]
   Genes: g.1643.peg.849 or g.1643.peg.592 or g.1643.peg.635 or g.1643.peg.318

22. L-cysteinylglycine transport via ABC system
   ATP [cytosol] + L-cysteinylglycine [extracellular space] + H2O [cytosol] -> ADP [cytosol] + L-cysteinylglycine [cytosol] + H+ [cytosol] + phosphate [cytosol]
   Genes: g.1643.peg.435

23. CO2 Transporter via Diffusion
   CO2 [extracellular space] <-> CO2 [cytosol]

24. cobalt transport in/out via permease (no H+)
   Co2+ [cytosol] <-> Co2+ [extracellular space]
   Genes: g.1643.peg.219

25. M-diaminopimelic acid ABC transport
   meso-2,6-Diaminoheptanedioate [extracellular space] + ATP [cytosol] + H2O [cytosol] -> meso-2,6-Diaminoheptanedioate [cytosol] + ADP [cytosol] + H+ [cytosol] + phosphate [cytosol]

26. iron (II) transport via ABC system
   ATP [cytosol] + Fe2+ [extracellular space] + H2O [cytosol] -> ADP [cytosol] + Fe2+ [cytosol] + H+ [cytosol] + phosphate [cytosol]
   Genes: g.1643.peg.53

27. iron (III) transport via ABC system, EC 3.6.3.30
   ATP [cytosol] + Fe3+ [extracellular space] + H2O [cytosol] -> ADP [cytosol] + Fe3+ [cytosol] + H+ [cytosol] + phosphate [cytosol]

28. Folate Transport via Proton Symport
   Folate [extracellular space] + H+ [extracellular space] <-> Folate [cytosol] + H+ [cytosol]

29. formate transport in via proton symport
   Formate [extracellular space] + H+ [extracellular space] <-> Formate [cytosol] + H+ [cytosol]
   Genes: g.1643.peg.151

30. L-glutamate transport via proton symport, reversible
   L-glutamate [extracellular space] + H+ [extracellular space] <-> L-glutamate [cytosol] + H+ [cytosol]
   Genes: g.1643.peg.497

31. Glycyl-L-asparagine transport via ABC system
   ATP [cytosol] + Glycyl-L-asparagine [extracellular space] + H2O [cytosol] -> ADP [cytosol] + Glycyl-L-asparagine [cytosol] + H+ [cytosol] + phosphate [cytosol]
   Genes: g.1643.peg.435

32. Glycyl-L-aspartate transport via ABC system
   ATP [cytosol] + Glycyl-L-aspartate [extracellular space] + H2O [cytosol] -> ADP [cytosol] + Glycyl-L-aspartate [cytosol] + H+ [cytosol] + phosphate [cytosol]
   Genes: g.1643.peg.435

33. Gly-Cys ABC transporter
   ATP [cytosol] + Gly-Cys [extracellular space] + H2O [cytosol] -> ADP [cytosol] + Gly-Cys [cytosol] + H+ [cytosol] + phosphate [cytosol]
   Genes: g.1643.peg.435

34. Glycyl-L-glutamine transport via ABC system
   ATP [cytosol] + Glycyl-L-glutamine [extracellular space] + H2O [cytosol] -> ADP [cytosol] + Glycyl-L-glutamine [cytosol] + H+ [cytosol] + phosphate [cytosol]
   Genes: g.1643.peg.435

35. Glycyl-L-glutamate transport via ABC system
   ATP [cytosol] + Glycyl-L-glutamate [extracellular space] + H2O [cytosol] -> ADP [cytosol] + Glycyl-L-glutamate [cytosol] + H+ [cytosol] + phosphate [cytosol]
   Genes: g.1643.peg.435

36. Transport of Glycylleucine by the Apical Pept1 Amino Acid Transporters
   Glycylleucine [extracellular space] + H+ [extracellular space] -> Glycylleucine [cytosol] + H+ [cytosol]
   Genes: g.1643.peg.435

37. Glycyl-L-methionine transport via ABC system
   ATP [cytosol] + Glycyl-L-methionine [extracellular space] + H2O [cytosol] -> ADP [cytosol] + Glycyl-L-methionine [cytosol] + H+ [cytosol] + phosphate [cytosol]
   Genes: g.1643.peg.435

38. Glycyl-L-phenylalanine transport via ABC system
   ATP [cytosol] + Glycylphenylalanine [extracellular space] + H2O [cytosol] -> ADP [cytosol] + Glycylphenylalanine [cytosol] + H+ [cytosol] + phosphate [cytosol]
   Genes: g.1643.peg.435

39. Glycyl-L-proline transport via ABC system
   ATP [cytosol] + Glycylproline [extracellular space] + H2O [cytosol] -> ADP [cytosol] + Glycylproline [cytosol] + H+ [cytosol] + phosphate [cytosol]
   Genes: g.1643.peg.435

40. Glycyl-L-tyrosine transport via ABC system
   ATP [cytosol] + Glycyl-L-tyrosine [extracellular space] + H2O [cytosol] -> ADP [cytosol] + Glycyl-L-tyrosine [cytosol] + H+ [cytosol] + phosphate [cytosol]
   Genes: g.1643.peg.435

41. Glycine Reversible Transport via Proton Symport
   Glycine [extracellular space] + H+ [extracellular space] <-> Glycine [cytosol] + H+ [cytosol]

42. guanine transport in via proton symport
   Guanine [extracellular space] + H+ [extracellular space] -> Guanine [cytosol] + H+ [cytosol]

43. H2O Transport via Diffusion
   H2O [extracellular space] <-> H2O [cytosol]

44. Heme transport via ABC system, EC 3.6.3.41
   ATP [cytosol] + H2O [cytosol] + Protoheme [extracellular space] -> ADP [cytosol] + H+ [cytosol] + Protoheme [cytosol] + phosphate [cytosol]

45. Mercury (Hg+2) ABC transporter
   ATP [cytosol] + H2O [cytosol] + Hg2+ [cytosol] -> ADP [cytosol] + H+ [cytosol] + Hg2+ [extracellular space] + phosphate [cytosol]
   Genes: g.1643.peg.849 or g.1643.peg.318 or g.1643.peg.592 or g.1643.peg.635

46. L-histidine reversible transport via proton symport
   H+ [extracellular space] + L-histidine [extracellular space] <-> H+ [cytosol] + L-histidine [cytosol]

47. Hydroxymethylpyrimidine transport via proton symporter
   4-Amino-5-hydroxymethyl-2-methylpyrimidine [extracellular space] + H+ [extracellular space] -> 4-Amino-5-hydroxymethyl-2-methylpyrimidine [cytosol] + H+ [cytosol]
   Genes: 469378.5.893.peg

48. Hypoxanthine Transport
   Hypoxanthine [extracellular space] <-> Hypoxanthine [cytosol]
   Genes: g.1643.peg.437

49. L-isoleucine reversible transport via proton symport
   H+ [extracellular space] + L-isoleucine [extracellular space] <-> H+ [cytosol] + L-isoleucine [cytosol]

50. L-lysine transport via ABC system, EC 3.6.3.21
   ATP [cytosol] + H2O [cytosol] + L-lysine [extracellular space] -> ADP [cytosol] + H+ [cytosol] + L-lysine [cytosol] + phosphate [cytosol]
   Genes: 469378.5.1212_26.peg

51. L-lysine reversible transport via proton symport
   H+ [extracellular space] + L-lysine [extracellular space] <-> H+ [cytosol] + L-lysine [cytosol]

52. L-methionyl-L-alanine transport via ABC system
   ATP [cytosol] + H2O [cytosol] + L-methionyl-L-alanine [extracellular space] -> ADP [cytosol] + H+ [cytosol] + L-methionyl-L-alanine [cytosol] + phosphate [cytosol]
   Genes: g.1643.peg.435

53. D-methionine transport via ABC system
   ATP [cytosol] + H2O [cytosol] + D-Methionine [extracellular space] -> ADP [cytosol] + H+ [cytosol] + D-Methionine [cytosol] + phosphate [cytosol]
   Genes: g.1643.peg.1042 and g.1643.peg.1099 and unknown gene

54. L-methionine S-oxide transport via ABC system
   ATP [cytosol] + H2O [cytosol] + L-Methionine Sulfoxide [extracellular space] -> ADP [cytosol] + H+ [cytosol] + L-Methionine Sulfoxide [cytosol] + phosphate [cytosol]
   Genes: unknown gene and g.1643.peg.1042 and g.1643.peg.1099

55. L-methionine R-oxide transport via ABC system
   ATP [cytosol] + H2O [cytosol] + L-methionine-R-sulfoxide [extracellular space] -> ADP [cytosol] + H+ [cytosol] + L-methionine-R-sulfoxide [cytosol] + phosphate [cytosol]
   Genes: unknown gene and g.1643.peg.1099 and g.1643.peg.1042

56. Menaquinone Secretion/ Uptake (Menaquinone 8)
   Menaquinone 8 [cytosol] <-> Menaquinone 8 [extracellular space]

57. manganese transport in via proton symport
   H+ [extracellular space] + Mn2+ [extracellular space] -> H+ [cytosol] + Mn2+ [cytosol]
   Genes: g.1643.peg.564

58. molybdate transport via ABC system, EC 3.6.3.29
   ATP [cytosol] + H2O [cytosol] + Molybdate [extracellular space] -> ADP [cytosol] + H+ [cytosol] + Molybdate [cytosol] + phosphate [cytosol]
   Genes: g.1643.peg.46

59. Nicotinic acid transport by proton symport reversible
   H+ [cytosol] + Nicotinate [cytosol] <-> H+ [extracellular space] + Nicotinate [extracellular space]

60. Sodium Proton Antiporter (H:Na Is 1:1)
   H+ [extracellular space] + Sodium [cytosol] <-> H+ [cytosol] + Sodium [extracellular space]
   Genes: (g.1643.peg.41 or g.1643.peg.824 or g.1643.peg.957) or ((g.1643.peg.41 or g.1643.peg.957 or g.1643.peg.824) and unknown gene)

61. Transport of Ammonium ion, EC 3.2.1.18
   Ammonium [extracellular space] <-> Ammonium [cytosol]

62. O2 Transport (Diffusion)
   O2 [extracellular space] <-> O2 [cytosol]

63. Lead (Pb+2) ABC transporter
   ATP [cytosol] + H2O [cytosol] + Lead [cytosol] -> ADP [cytosol] + H+ [cytosol] + Lead [extracellular space] + phosphate [cytosol]
   Genes: g.1643.peg.849 or g.1643.peg.318 or g.1643.peg.635 or g.1643.peg.592

64. phosphate transport via ABC system, EC 3.6.3.27
   ATP [cytosol] + H2O [cytosol] + phosphate [extracellular space] -> ADP [cytosol] + H+ [cytosol] + 2 phosphate [cytosol]
   Genes: g.1643.peg.329 and g.1643.peg.846 and g.1643.peg.846 and g.1643.peg.899

65. Transport of Orthophosphate, EC 3.2.1.18
   H+ [extracellular space] + phosphate [extracellular space] <-> H+ [cytosol] + phosphate [cytosol]
   Genes: g.1643.peg.838

66. Pantothenate sodium symporter
   Sodium [extracellular space] + (R)-Pantothenate [extracellular space] -> Sodium [cytosol] + (R)-Pantothenate [cytosol]
   Genes: 469378.5.1072_1.peg or 469378.5.926.peg

67. Diphosphate export via proton symport
   H+ [cytosol] + Diphosphate [cytosol] -> H+ [extracellular space] + Diphosphate [extracellular space]
   Genes: g.1643.peg.838

68. Transport of Proline via Pat4
   L-proline [extracellular space] <-> L-proline [cytosol]
   Genes: g.1643.peg.538

69. L proline transport in via proton symport
   H+ [extracellular space] + L-proline [extracellular space] -> H+ [cytosol] + L-proline [cytosol]
   Genes: g.1643.peg.538

70. Na+/Proline-L Symporter
   Sodium [extracellular space] + L-proline [extracellular space] -> Sodium [cytosol] + L-proline [cytosol]
   Genes: g.1643.peg.1180

71. Pyridoxamine transport via ECF transporter
   ATP [cytosol] + H2O [cytosol] + Pyridoxamine [extracellular space] -> ADP [cytosol] + H+ [cytosol] + phosphate [cytosol] + Pyridoxamine [cytosol]

72. Pyridoxine transport via ECF transporter
   ATP [cytosol] + H2O [cytosol] + Pyridoxine [extracellular space] -> ADP [cytosol] + H+ [cytosol] + phosphate [cytosol] + Pyridoxine [cytosol]

73. Pyridoxal transport via ECF transporter
   ATP [cytosol] + H2O [cytosol] + Pyridoxal [extracellular space] -> ADP [cytosol] + H+ [cytosol] + phosphate [cytosol] + Pyridoxal [cytosol]

74. riboflavin transport in via proton symport reversible
   H+ [extracellular space] + Riboflavin [extracellular space] <-> H+ [cytosol] + Riboflavin [cytosol]
   Genes: g.1643.peg.91

75. Riboflavin Transport (ATP Dependent)
   ATP [cytosol] + H2O [cytosol] + Riboflavin [extracellular space] -> ADP [cytosol] + H+ [cytosol] + phosphate [cytosol] + Riboflavin [cytosol]
   Genes: 469378.5.1199.peg

76. sulfate transport in via proton symport
   H+ [extracellular space] + sulfate [extracellular space] <-> H+ [cytosol] + sulfate [cytosol]

77. spermidine transport via ABC system, EC 3.6.3.31
   ATP [cytosol] + H2O [cytosol] + Spermidine [extracellular space] -> ADP [cytosol] + H+ [cytosol] + phosphate [cytosol] + Spermidine [cytosol]

78. succinate transport via proton symport
   H+ [extracellular space] + Succinate [extracellular space] <-> H+ [cytosol] + Succinate [cytosol]

79. taurine transport via ABC system, EC 3.6.3.36
   ATP [cytosol] + H2O [cytosol] + Taurine [extracellular space] -> ADP [cytosol] + H+ [cytosol] + phosphate [cytosol] + Taurine [cytosol]
   Genes: g.1643.peg.218

80. Thiamine Transport in via Proton Antiport
   H+ [cytosol] + Thiamin [extracellular space] <-> H+ [extracellular space] + Thiamin [cytosol]

81. L-threonine reversible transport via proton symport
   H+ [extracellular space] + L-threonine [extracellular space] <-> H+ [cytosol] + L-threonine [cytosol]

82. L-tryptophan reversible transport via proton symport
   H+ [extracellular space] + L-tryptophan [extracellular space] <-> H+ [cytosol] + L-tryptophan [cytosol]

83. uracil transport in via proton symport reversible
   H+ [extracellular space] + uracil [extracellular space] <-> H+ [cytosol] + uracil [cytosol]
   Genes: g.1643.peg.736

84. zinc transport via ABC system, EC 3.6.3.5
   ATP [cytosol] + H2O [cytosol] + Zinc [extracellular space] -> ADP [cytosol] + H+ [cytosol] + phosphate [cytosol] + Zinc [cytosol]
   Genes: g.1643.peg.940 and g.1643.peg.711 and g.1643.peg.560

85. Major Facilitator (Mfs) Tcdb:2.A.18.6.3
   L-glutamate [extracellular space] + Sodium [extracellular space] -> L-glutamate [cytosol] + Sodium [cytosol]
   Genes: g.1643.peg.497

86. Major Facilitator(MFS) TCDB:2.A.1.14.6
   Chloride [extracellular space] <-> Chloride [cytosol]

87. 7-Aminoclonazepam transport, reversible, hypothetical reaction
   7-Aminoclonazepam [extracellular space] <-> 7-Aminoclonazepam [cytosol]

88. 7-Amino Nitrozepam transport, reversible, hypothetical reaction
   7-Amino Nitrozepam [extracellular space] <-> 7-Amino Nitrozepam [cytosol]

89. Chloramphenicol transport, reversible, hypothetical reaction
   Chloramphenicol [extracellular space] <-> Chloramphenicol [cytosol]

90. Clonazepam transport, reversible, hypothetical reaction
   Clonazepam [extracellular space] <-> Clonazepam [cytosol]

91. Nitrosochloramphenicol transport, reversible, hypothetical reaction
   Nitrosochloramphenicol [extracellular space] <-> Nitrosochloramphenicol [cytosol]

92. Nitrazepam transport, reversible, hypothetical reaction
   Nitrazepam, Benzalin, Neozepam [extracellular space] <-> Nitrazepam, Benzalin, Neozepam [cytosol]

93. Copper transport via ABC system, EC 3.6.3.4
   ATP [cytosol] + Cu2+ [extracellular space] + H2O [cytosol] -> ADP [cytosol] + Cu2+ [cytosol] + H+ [cytosol] + phosphate [cytosol]
   Genes: g.1643.peg.635 or g.1643.peg.592 or g.1643.peg.318 or g.1643.peg.849

94. Copper export via ATPase, EC 3.6.3, 3.6.3.4
   ATP [cytosol] + Cu2+ [cytosol] + H2O [cytosol] -> ADP [cytosol] + Cu2+ [extracellular space] + H+ [cytosol] + phosphate [cytosol]
   Genes: g.1643.peg.318 or g.1643.peg.592 or g.1643.peg.635 or g.1643.peg.849

95. potassium transport via uniport reversible (facilitated diffusion)
   potassium [extracellular space] <-> potassium [cytosol]

96. potassium proton antiporter irreversible
   H+ [extracellular space] + potassium [cytosol] -> H+ [cytosol] + potassium [extracellular space]
   Genes: g.1643.peg.1273 or (g.1643.peg.775 or g.1643.peg.947)

97. magnesium transport via ABC system, EC 3.6.3.2
   ATP [cytosol] + H2O [cytosol] + magnesium [extracellular space] -> ADP [cytosol] + H+ [cytosol] + magnesium [cytosol] + phosphate [cytosol]

98. magnesium transport in/out via permease (no H+)
   magnesium [cytosol] <-> magnesium [extracellular space]
   Genes: g.1643.peg.219